One subsystem of EMBL GEMs Anaplasma marginale str Florida, a genome-scale metabolic model of Anaplasma marginale str Florida: 36 reactions and 3 genes.
The model file names no subsystems; reactions are grouped by the subsystem or pathway that their identifiers have in BiGG, VMH, KEGG or MetaCyc, so a group may be only a fragment of its pathway.

1. 1,2 diacylglycerol transport via flipping (periplasm to cytoplasm, n-C18:0)
   1,2-Diacyl-sn-glycerol (dioctadecanoyl, n-C18:0) [periplasm] => 1,2-Diacyl-sn-glycerol (dioctadecanoyl, n-C18:0) [cytosol]

2. 2-Acyl-sn-glycero-3-phosphatidate (n-C18:1) transporter via facilitated diffusion (periplasm)
   2-octadec-11-enoyl-sn-glycerol 3-phosphate [periplasm] => 2-octadec-11-enoyl-sn-glycerol 3-phosphate [cytosol]

3. 2-Acyl-sn-glycero-3-phosphoethanolamine (n-C12:0) transporter via facilitated diffusion (periplasm)
   2-Acyl-sn-glycero-3-phosphoethanolamine (n-C12:0) [periplasm] => 2-Acyl-sn-glycero-3-phosphoethanolamine (n-C12:0) [cytosol]

4. 2-Acyl-sn-glycero-3-phosphoethanolamine (n-C14:0) transporter via facilitated diffusion (periplasm)
   2-Acyl-sn-glycero-3-phosphoethanolamine (n-C14:0) [periplasm] => 2-Acyl-sn-glycero-3-phosphoethanolamine (n-C14:0) [cytosol]

5. 2-Acyl-sn-glycero-3-phosphoethanolamine (n-C18:1) transporter via facilitated diffusion (periplasm)
   2-Acyl-sn-glycero-3-phosphoethanolamine (n-C18:1) [periplasm] => 2-Acyl-sn-glycero-3-phosphoethanolamine (n-C18:1) [cytosol]

6. 2-oxobutanoate transport out via proton symport (periplasm)
   2-Oxobutanoate [cytosol] + H+ [cytosol] => H+ [periplasm] + 2-Oxobutanoate [periplasm]

7. L-carnitine transport via ABC system (periplasm)
   ATP [cytosol] + H2O [cytosol] + L-Carnitine [periplasm] => ADP [cytosol] + L-Carnitine [cytosol] + H+ [cytosol] + Phosphate [cytosol]

8. L-carnitine outward transport (H+ antiport)
   L-Carnitine [periplasm] + H+ [periplasm] <=> L-Carnitine [cytosol] + H+ [cytosol]
   Genes: WP_010266850.1 or WP_012658897.1

9. D-carnitine transport via ABC system (periplasm)
   ATP [cytosol] + H2O [cytosol] + D-Carnitine [periplasm] => ADP [cytosol] + D-Carnitine [cytosol] + H+ [cytosol] + Phosphate [cytosol]

10. D-carnitine outward transport (H+ antiport)
   D-Carnitine [periplasm] + H+ [periplasm] <=> D-Carnitine [cytosol] + H+ [cytosol]
   Genes: WP_010266850.1 or WP_012658897.1

11. Crotonobetaine transport via ABC system (periplasm)
   ATP [cytosol] + H2O [cytosol] + Crotonobetaine [periplasm] => ADP [cytosol] + Crotonobetaine [cytosol] + H+ [cytosol] + Phosphate [cytosol]

12. Cronobetaine outward transport (H+ antiport)
   Crotonobetaine [periplasm] + H+ [periplasm] <=> Crotonobetaine [cytosol] + H+ [cytosol]
   Genes: WP_010266850.1 or WP_012658897.1

13. Iron(II) transport out via antiport (periplasm)
   Fe2+ [cytosol] + H+ [periplasm] + Potassium [periplasm] => H+ [cytosol] + Potassium [cytosol] + Fe2+ [periplasm]

14. Glycine betaine transport via proton symport (periplasm)
   Glycine betaine [periplasm] + H+ [periplasm] => Glycine betaine [cytosol] + H+ [cytosol]
   Genes: WP_010266850.1

15. H2O transport via diffusion (periplasm)
   H2O [periplasm] <=> H2O [cytosol]
   Genes: none (spontaneous)

16. Hexanoate transport via proton symport, reversible (periplasm)
   H+ [periplasm] + Hexanoate (n-C6:0) [periplasm] <=> H+ [cytosol] + Hexanoate (n-C6:0) [cytosol]

17. L-isoleucine reversible transport via proton symport (periplasm)
   H+ [periplasm] + L-Isoleucine [periplasm] <=> H+ [cytosol] + L-Isoleucine [cytosol]

18. Phosphatidylethanolamine transport via ABC system (n-C12:0, periplasm)
   ATP [cytosol] + H2O [cytosol] + Phosphatidylethanolamine (didodecanoyl, n-C12:0) [cytosol] => ADP [cytosol] + H+ [cytosol] + Phosphate [cytosol] + Phosphatidylethanolamine (didodecanoyl, n-C12:0) [periplasm]
   Genes: WP_037349524.1

19. Phosphatidylethanolamine transport via ABC system (n-C14:0, periplasm)
   ATP [cytosol] + H2O [cytosol] + Phosphatidylethanolamine (ditetradecanoyl, n-C14:0) [cytosol] => ADP [cytosol] + H+ [cytosol] + Phosphate [cytosol] + Phosphatidylethanolamine (ditetradecanoyl, n-C14:0) [periplasm]
   Genes: WP_037349524.1

20. Phosphatidylethanolamine transport via ABC system (n-C16:0, periplasm)
   ATP [cytosol] + H2O [cytosol] + Phosphatidylethanolamine (dihexadecanoyl, n-C16:0) [cytosol] => ADP [cytosol] + H+ [cytosol] + Phosphate [cytosol] + Phosphatidylethanolamine (dihexadecanoyl, n-C16:0) [periplasm]
   Genes: WP_037349524.1

21. Phosphatidylethanolamine transport via ABC system (n-C18:0, periplasm)
   ATP [cytosol] + H2O [cytosol] + Phosphatidylethanolamine (dioctadecanoyl, n-C18:0) [cytosol] => ADP [cytosol] + H+ [cytosol] + Phosphate [cytosol] + Phosphatidylethanolamine (dioctadecanoyl, n-C18:0) [periplasm]
   Genes: WP_037349524.1

22. Phosphatidylethanolamine transport via ABC system (n-C18:1, periplasm)
   ATP [cytosol] + H2O [cytosol] + Phosphatidylethanolamine (dioctadec-11-enoyl, n-C18:1) [cytosol] => ADP [cytosol] + H+ [cytosol] + Phosphate [cytosol] + Phosphatidylethanolamine (dioctadec-11-enoyl, n-C18:1) [periplasm]
   Genes: WP_037349524.1

23. Phosphatidylglycerol transport via ABC system (n-C12:0, periplasm)
   ATP [cytosol] + H2O [cytosol] + Phosphatidylglycerol (didodecanoyl, n-C12:0) [cytosol] => ADP [cytosol] + H+ [cytosol] + Phosphate [cytosol] + Phosphatidylglycerol (didodecanoyl, n-C12:0) [periplasm]
   Genes: WP_037349524.1

24. Phosphatidylglycerol transport via ABC system (n-C14:0, periplasm)
   ATP [cytosol] + H2O [cytosol] + Phosphatidylglycerol (ditetradecanoyl, n-C14:0) [cytosol] => ADP [cytosol] + H+ [cytosol] + Phosphate [cytosol] + Phosphatidylglycerol (ditetradecanoyl, n-C14:0) [periplasm]
   Genes: WP_037349524.1

25. Phosphatidylglycerol transport via ABC system (n-C14:1, periplasm)
   ATP [cytosol] + H2O [cytosol] + Phosphatidylglycerol (ditetradec-7-enoyl, n-C14:1) [cytosol] => ADP [cytosol] + H+ [cytosol] + Phosphate [cytosol] + Phosphatidylglycerol (ditetradec-7-enoyl, n-C14:1) [periplasm]
   Genes: WP_037349524.1

26. Phosphatidylglycerol transport via ABC system (n-C16:0, periplasm)
   ATP [cytosol] + H2O [cytosol] + Phosphatidylglycerol (dihexadecanoyl, n-C16:0) [cytosol] => ADP [cytosol] + H+ [cytosol] + Phosphate [cytosol] + Phosphatidylglycerol (dihexadecanoyl, n-C16:0) [periplasm]
   Genes: WP_037349524.1

27. Phosphatidylglycerol transport via ABC system (n-C16:1, periplasm)
   ATP [cytosol] + H2O [cytosol] + Phosphatidylglycerol (dihexadec-9-enoyl, n-C16:1) [cytosol] => ADP [cytosol] + H+ [cytosol] + Phosphate [cytosol] + Phosphatidylglycerol (dihexadec-9-enoyl, n-C16:1) [periplasm]
   Genes: WP_037349524.1

28. Phosphatidylglycerol transport via ABC system (n-C18:0, periplasm)
   ATP [cytosol] + H2O [cytosol] + Phosphatidylglycerol (dioctadecanoyl, n-C18:0) [cytosol] => ADP [cytosol] + H+ [cytosol] + Phosphate [cytosol] + Phosphatidylglycerol (dioctadecanoyl, n-C18:0) [periplasm]
   Genes: WP_037349524.1

29. Phosphatidylglycerol transport via ABC system (n-C18:1, periplasm)
   ATP [cytosol] + H2O [cytosol] + Phosphatidylglycerol (dioctadec-11-enoyl, n-C18:1) [cytosol] => ADP [cytosol] + H+ [cytosol] + Phosphate [cytosol] + Phosphatidylglycerol (dioctadec-11-enoyl, n-C18:1) [periplasm]
   Genes: WP_037349524.1

30. Phosphatidylglycerophosphate transport via ABC system (n-C12:0, periplasm)
   ATP [cytosol] + H2O [cytosol] + Phosphatidylglycerophosphate (didodecanoyl, n-C12:0) [cytosol] => ADP [cytosol] + H+ [cytosol] + Phosphate [cytosol] + Phosphatidylglycerophosphate (didodecanoyl, n-C12:0) [periplasm]
   Genes: WP_037349524.1

31. Phosphatidylglycerophosphate transport via ABC system (n-C14:0, periplasm)
   ATP [cytosol] + H2O [cytosol] + Phosphatidylglycerophosphate (ditetradecanoyl, n-C14:0) [cytosol] => ADP [cytosol] + H+ [cytosol] + Phosphate [cytosol] + Phosphatidylglycerophosphate (ditetradecanoyl, n-C14:0) [periplasm]
   Genes: WP_037349524.1

32. Phosphatidylglycerophosphate transport via ABC system (n-C14:1, periplasm)
   ATP [cytosol] + H2O [cytosol] + Phosphatidylglycerophosphate (ditetradec-7-enoyl, n-C14:1) [cytosol] => ADP [cytosol] + H+ [cytosol] + Phosphate [cytosol] + Phosphatidylglycerophosphate (ditetradec-7-enoyl, n-C14:1) [periplasm]
   Genes: WP_037349524.1

33. Phosphatidylglycerophosphate transport via ABC system (n-C16:0, periplasm)
   ATP [cytosol] + H2O [cytosol] + Phosphatidylglycerophosphate (dihexadecanoyl, n-C16:0) [cytosol] => ADP [cytosol] + H+ [cytosol] + Phosphate [cytosol] + Phosphatidylglycerophosphate (dihexadecanoyl, n-C16:0) [periplasm]
   Genes: WP_037349524.1

34. Phosphatidylglycerophosphate transport via ABC system (n-C16:1, periplasm)
   ATP [cytosol] + H2O [cytosol] + Phosphatidylglycerophosphate (dihexadec-9-enoyl, n-C16:1) [cytosol] => ADP [cytosol] + H+ [cytosol] + Phosphate [cytosol] + Phosphatidylglycerophosphate (dihexadec-9-enoyl, n-C16:1) [periplasm]
   Genes: WP_037349524.1

35. Phosphate transport in via three Na+ symporter (periplasm)
   3 Sodium [periplasm] + Phosphate [periplasm] => 3 Sodium [cytosol] + Phosphate [cytosol]

36. L-proline reversible transport via proton symport (periplasm)
   H+ [periplasm] + L-Proline [periplasm] <=> H+ [cytosol] + L-Proline [cytosol]
   Genes: WP_010266850.1 or WP_012658897.1

Subsystem: Transport, Inner Membrane